Protein export - Candidatus Brocadia sp. Ega_18-Q3-R5-49_MAXAC.112v2
KEGG pathway broc03060
Organism: Candidatus Brocadia sp. Ega_18-Q3-R5-49_MAXAC.112v2 (Prokaryotes > Bacteria > Planctomycetota > Brocadia)
Genes are placed on KEGG's reference pathway by orthology. The organism may not use every step.
Class: Genetic Information Processing > Folding, sorting and degradation

[Genes]
secE (IPI25_02450): preprotein translocase subunit SecE [K03073]
secG (IPI25_01910): preprotein translocase subunit SecG [K03075]
secD (IPI25_14410): protein translocase subunit SecD [K12257]
yajC (IPI25_14405): preprotein translocase subunit YajC [K03210]
yidC (IPI25_08550): membrane protein insertase YidC [K03217]
secA (IPI25_11115): preprotein translocase subunit SecA [K03070; EC 7.4.2.8]
ffh (IPI25_03175): signal recognition particle protein [K03106; EC 3.6.5.4]
ftsY (IPI25_10200): signal recognition particle-docking protein FtsY [K03110]
IPI25_08490: twin-arginine translocase TatA/TatE family subunit [K03116]
IPI25_09345: hypothetical protein [K03116]
tatC (IPI25_10185): twin-arginine translocase subunit TatC [K03118]
IPI25_11155: hypothetical protein [K03100; EC 3.4.21.89]
lspA (IPI25_02070): signal peptidase II [K03101; EC 3.4.23.36]
IPI25_13240: signal peptidase I [K13280; EC 3.4.21.89]
